Organism: Brassica rapa
Source: MapMan bin assignment (PLAZA 5.0)

Component MCM2 (2):
BraSC36t46098Z, BraA08t32632Z

Component MCM3 (2):
BraA02t08002Z, BraA06t27467Z

Component MCM4 (1):
BraA03t13715Z

Component MCM5 (1):
BraA03t13606Z

Component MCM6 (1):
BraA06t27577Z

Component MCM7 (2):
BraA03t12307Z, BraA09t35812Z

Associated component ETG1 (2):
BraA05t19176Z, BraA04t18557Z

Associated component BICE1 (1):
BraA09t35937Z

MapMan bin: Cell cycle organisation > DNA replication > preinitiation > MCM replicative DNA helicase complex
Identifier: 13.2.1.2
Parent bin: Cell cycle organisation > DNA replication > preinitiation
Child terms with annotated genes: Cell cycle organisation > DNA replication > preinitiation > MCM replicative DNA helicase complex > component MCM2 (2); Cell cycle organisation > DNA replication > preinitiation > MCM replicative DNA helicase complex > component MCM3 (2); Cell cycle organisation > DNA replication > preinitiation > MCM replicative DNA helicase complex > component MCM4 (1); Cell cycle organisation > DNA replication > preinitiation > MCM replicative DNA helicase complex > component MCM5 (1); Cell cycle organisation > DNA replication > preinitiation > MCM replicative DNA helicase complex > component MCM6 (1); Cell cycle organisation > DNA replication > preinitiation > MCM replicative DNA helicase complex > component MCM7 (2); Cell cycle organisation > DNA replication > preinitiation > MCM replicative DNA helicase complex > associated component ETG1 (2); Cell cycle organisation > DNA replication > preinitiation > MCM replicative DNA helicase complex > associated component BICE1 (1)
